Organism: Lunatimonas lonarensis. Proteins placed by automatic annotation (unreviewed entries).

Sub-pathway: protein N(6)-(lipoyl)lysine from octanoyl-[acyl-carrier-protein]
Step 1 of 2: lipoyl(octanoyl) transferase (EC 2.3.1.181). Genes: lipB (ADIS_2494, R7ZSG1)
  octanoyl-[ACP] + L-lysyl-[protein] = N(6)-octanoyl-L-lysyl-[protein] + holo-[ACP] + H(+) [RHEA:17665]
Step 2 of 2: lipoyl synthase (EC 2.8.1.8). Genes: lipA (ADIS_1687, R7ZUR4)
  [[Fe-S] cluster scaffold protein carrying a second [4Fe-4S](2+) cluster] + N(6)-octanoyl-L-lysyl-[protein] + 2 oxidized [2Fe-2S]-[ferredoxin] + 2 S-adenosyl-L-methionine + 4 H(+) = [[Fe-S] cluster scaffold protein] + N(6)-[(R)-dihydrolipoyl]-L-lysyl-[protein] + 4 Fe(3+) + 2 hydrogen sulfide + 2 5'-deoxyadenosine + 2 L-methionine + 2 reduced [2Fe-2S]-[ferredoxin] [RHEA:16585]

Pathway: protein lipoylation via endogenous pathway (protein modification) in Lunatimonas lonarensis.
